Ligases: forming carbon-sulfur bonds (EC 6.2) in the metabolic network rhea_ECOLI of Escherichia coli (strain K12)

- carnitine--CoA ligase: (R)-carnitine + CoA + ATP <=> diphosphate + AMP + (R)-carnitinyl-CoA [generic compartment 1]. Genes: caiC. EC 6.2.1.48
- o-succinylbenzoate--CoA ligase: diphosphate + AMP + 2-succinylbenzoyl-CoA <=> 2-succinylbenzoate + CoA + ATP [generic compartment 1]. Genes: menE. EC 6.2.1.26
- long-chain-fatty-acid--CoA ligase: (9Z)-octadecenoyl-CoA + diphosphate + AMP <=> CoA + (9Z)-octadecenoate + ATP [generic compartment 1]. Genes: fadD. EC 6.2.1.3
- long-chain-fatty-acid--CoA ligase: diphosphate + AMP + a long-chain fatty acyl-CoA <=> CoA + ATP + a long-chain fatty acid [generic compartment 1]. Genes: fadD. EC 6.2.1.3
- [citrate (pro-3S)-lyase] ligase: holo-[citrate lyase ACP] + ATP + acetate <=> acetyl-[citrate lyase ACP] + diphosphate + AMP [generic compartment 1]. Genes: citC. EC 6.2.1.22
- carnitine--CoA ligase: diphosphate + AMP + crotonobetainyl-CoA <=> CoA + ATP + crotonobetaine [generic compartment 1]. Genes: caiC. EC 6.2.1.48
- long-chain-fatty-acid--[acyl-carrier-protein] ligase: a long-chain fatty acyl-[ACP] + diphosphate + AMP <=> holo-[ACP] + ATP + a long-chain fatty acid [generic compartment 1]. Genes: aas. EC 6.2.1.20
- carnitine--CoA ligase: diphosphate + AMP + 4-(trimethylamino)butanoyl-CoA <=> CoA + ATP + 4-(trimethylamino)butanoate [generic compartment 1]. Genes: caiC. EC 6.2.1.48
- succinate--CoA ligase (ADP-forming): succinyl-CoA + ADP + phosphate <=> CoA + ATP + succinate [generic compartment 1]. Genes: sucC or sucD. EC 6.2.1.5
- succinate--CoA ligase (GDP-forming): GDP + succinyl-CoA + phosphate <=> GTP + CoA + succinate [generic compartment 1]. Genes: sucC or sucD. EC 6.2.1.4
- hexanoyl-CoA + diphosphate + AMP <=> CoA + ATP + hexanoate [generic compartment 1]. Genes: fadK. EC 6.2.1.2, 6.2.1.3
- phenylacetate--CoA ligase: phenylacetyl-CoA + diphosphate + AMP <=> CoA + ATP + 2-phenylacetate [generic compartment 1]. Genes: paaK. EC 6.2.1.30
- propionate--CoA ligase: propanoate + CoA + ATP <=> propanoyl-CoA + diphosphate + AMP [generic compartment 1]. Genes: prpE. EC 6.2.1.17
- acetate--CoA ligase: acetyl-CoA + diphosphate + AMP <=> CoA + ATP + acetate [generic compartment 1]. Genes: acs. EC 6.2.1.1
- long-chain-fatty-acid--CoA ligase: decanoate + CoA + ATP <=> decanoyl-CoA + diphosphate + AMP [generic compartment 1]. Genes: fadD. EC 6.2.1.3
- dodecanoyl-CoA + diphosphate + AMP <=> CoA + ATP + dodecanoate [generic compartment 1]. Genes: fadK or fadD. EC 6.2.1.3
- long-chain-fatty-acid--CoA ligase: tetradecanoyl-CoA + diphosphate + AMP <=> CoA + ATP + tetradecanoate [generic compartment 1]. Genes: fadD. EC 6.2.1.3
- long-chain-fatty-acid--CoA ligase: hexadecanoate + CoA + ATP <=> hexadecanoyl-CoA + diphosphate + AMP [generic compartment 1]. Genes: fadD. EC 6.2.1.3
- octanoyl-CoA + diphosphate + AMP <=> CoA + ATP + octanoate [generic compartment 1]. Genes: fadK or fadD. EC 6.2.1.3
- 2,3-dihydroxybenzoate--[aryl-carrier protein] ligase: holo-[ACP] + ATP + 2,3-dihydroxybenzoate <=> diphosphate + AMP + 2,3-dihydroxybenzoyl-[ACP] [generic compartment 1]. Genes: entE. EC 6.2.1.71
- L-serine--[L-seryl-carrier protein] ligase: holo-[peptidyl-carrier protein] + ATP + L-serine <=> diphosphate + AMP + L-seryl-[peptidyl-carrier protein] [generic compartment 1]. Genes: entF. EC 6.2.1.72
